Lipoprotein biosynthesis (N-acyl transfer) in Photobacterium sanctipauli

Class: Protein modification. Proteins placed by automatic annotation (unreviewed entries).

Member: apolipoprotein N-acyltransferase (EC 2.3.1.269). Genes: lnt (C9I98_25620, A0A2T3N8V2)
  N-terminal S-1,2-diacyl-sn-glyceryl-L-cysteinyl-[lipoprotein] + a glycerophospholipid = N-acyl-S-1,2-diacyl-sn-glyceryl-L-cysteinyl-[lipoprotein] + a 2-acyl-sn-glycero-3-phospholipid + H(+) [RHEA:48228]
